UMP biosynthesis via salvage pathway in Pseudidiomarina taiwanensis

Class: Pyrimidine metabolism. Proteins placed by automatic annotation (unreviewed entries).

Sub-pathway: UMP from uridine
Step 1 of 1: uridine/cytidine kinase (EC 2.7.1.48). Genes: udk (CWI83_01050, A0A432ZMN2)
  cytidine + ATP = CMP + ADP + H(+) [RHEA:24674]
  uridine + ATP = UMP + ADP + H(+) [RHEA:16825]
